# Exopolysaccharide biosynthesis - Corynebacterium guangdongense
KEGG pathway cgf00543
Organism: Corynebacterium guangdongense (Prokaryotes > Bacteria > Actinomycetota > Corynebacterium)
The steps and any description are KEGG's general ones. This genome's genes are matched to them by orthology.
Class: Metabolism > Glycan biosynthesis and metabolism

Extracellular polysaccharides or exopolysaccharides (EPS) are diverse macromolecules synthesized by microorganisms and secreted into the surrounding environment. Major parts of biofilms for bacterial communities are formed by exopolysaccharides, such as colonic acid, alginate, Psl polysaccharide, poly-N-acetyl-glucosamine and vibrio polysaccharide. Other examples of EPSs include amylovoran and stewartan in plant-pathogenic bacteria, as well as industrially used xanthan.

Genes:
wecA (CGUA_05485): Decaprenyl-phosphate N-acetylglucosaminephosphotransferase [K02851; EC 2.7.8.33, 2.7.8.35]
cysE (CGUA_11105): Serine acetyltransferase [K00640; EC 2.3.1.30]
